Pathway: Glycine, serine and threonine metabolism - Polaribacter vadi
KEGG pathway pob00260
Organism: Polaribacter vadi (Prokaryotes > Bacteria > Bacteroidota > Polaribacter)
The steps and any description are KEGG's general ones. This genome's genes are matched to them by orthology.
Class: Metabolism > Amino acid metabolism

[Threonine biosynthesis, aspartate => homoserine => threonine (module M00018, complete in this genome)]
1. L-Aspartate => 4-Phospho-L-aspartate. ATP + L-Aspartate <=> ADP + 4-Phospho-L-aspartate (R00480, EC 2.7.2.4). Catalysed by aspartate kinase: LPB03_12785; bifunctional aspartokinase / homoserine dehydrogenase 1: LPB03_09390, LPB03_13950.
2. 4-Phospho-L-aspartate => L-Aspartate 4-semialdehyde. L-Aspartate 4-semialdehyde + Orthophosphate + NADP+ <=> 4-Phospho-L-aspartate + NADPH + H+ (R02291, EC 1.2.1.11). Catalysed by aspartate-semialdehyde dehydrogenase: LPB03_08150.
3. L-Aspartate 4-semialdehyde <=> L-Homoserine. L-Homoserine + NAD+ <=> L-Aspartate 4-semialdehyde + NADH + H+ (R01773, EC 1.1.1.3). Catalysed by bifunctional aspartokinase / homoserine dehydrogenase 1: LPB03_09390, LPB03_13950. Alternatively: L-Homoserine + NADP+ <=> L-Aspartate 4-semialdehyde + NADPH + H+ (R01775, EC 1.1.1.3). Catalysed by bifunctional aspartokinase / homoserine dehydrogenase 1: LPB03_09390, LPB03_13950.
4. L-Homoserine => O-Phospho-L-homoserine. ATP + L-Homoserine <=> ADP + O-Phospho-L-homoserine (R01771, EC 2.7.1.39). Catalysed by homoserine kinase: LPB03_09395.
5. O-Phospho-L-homoserine => L-Threonine. O-Phospho-L-homoserine + H2O <=> L-Threonine + Orthophosphate (R01466, EC 4.2.3.1). Catalysed by threonine synthase: LPB03_09400.

[Glycine cleavage system (module M00621, complete in this genome)]
1. Glycine + Lipoylprotein <=> [Protein]-S8-aminomethyldihydrolipoyllysine + CO2 (R03425, EC 1.4.4.2). Catalysed by glycine cleavage system P protein (glycine dehydrogenase): LPB03_06925.
2. [Protein]-S8-aminomethyldihydrolipoyllysine + Tetrahydrofolate <=> Dihydrolipoylprotein + 5,10-Methylenetetrahydrofolate + Ammonia (R04125, EC 2.1.2.10). Catalysed by glycine cleavage system T protein (aminomethyltransferase): LPB03_02380.
3. Dihydrolipoylprotein => Lipoylprotein. Dihydrolipoylprotein + NAD+ <=> Lipoylprotein + NADH + H+ (R03815, EC 1.8.1.4). Catalysed by dihydrolipoyl dehydrogenase: LPB03_09035, LPB03_16275.
4. From the substrate of step 2: Glycine + Tetrahydrofolate => Ammonia + 5,10-Methylenetetrahydrofolate. Glycine + Tetrahydrofolate + NAD+ <=> 5,10-Methylenetetrahydrofolate + Ammonia + CO2 + NADH + H+ (R01221, EC 1.4.1.27). Catalysed by glycine cleavage system P protein (glycine dehydrogenase): LPB03_06925; dihydrolipoyl dehydrogenase: LPB03_09035, LPB03_16275; glycine cleavage system T protein (aminomethyltransferase): LPB03_02380; glycine cleavage system H protein: LPB03_07865.

[Serine biosynthesis, glycerate-3P => serine (module M00020, partly present)]
1. 3-Phospho-D-glycerate <=> 3-Phosphonooxypyruvate. 3-Phospho-D-glycerate + NAD+ <=> 3-Phosphonooxypyruvate + NADH + H+ (R01513, EC 1.1.1.95). Catalysed by D-3-phosphoglycerate dehydrogenase / 2-oxoglutarate reductase: LPB03_02330, LPB03_06915, LPB03_10685.
2. 3-Phosphonooxypyruvate <=> O-Phospho-L-serine. O-Phospho-L-serine + 2-Oxoglutarate <=> 3-Phosphonooxypyruvate + L-Glutamate (R04173, EC 2.6.1.52). Catalysed by phosphoserine aminotransferase: LPB03_02335.
3. O-Phospho-L-serine => L-Serine. Reaction R00582. No gene is listed for this step.

[Further reactions]
* Glycine <=> L-Serine. 5,10-Methylenetetrahydrofolate + Glycine + H2O <=> Tetrahydrofolate + L-Serine (R00945, EC 2.1.2.1). Catalysed by glycine hydroxymethyltransferase: glyA (LPB03_02235).
* L-Serine => Pyruvate. L-Serine <=> Pyruvate + Ammonia (R00220, EC 4.3.1.17, 4.3.1.19). Catalysed by L-serine dehydratase: LPB03_06800; threonine dehydratase: LPB03_09340.
* L-Serine + L-Homocysteine => L-Cystathionine. L-Serine + L-Homocysteine <=> L-Cystathionine + H2O (R01290, EC 4.2.1.22). Catalysed by cystathionine beta-synthase: LPB03_01645, LPB03_04410.
* L-Threonine <=> Glycine. L-Threonine <=> Glycine + Acetaldehyde (R00751, EC 4.1.2.48). Catalysed by threonine aldolase: LPB03_01805.
* Glycine <=> L-2-Amino-3-oxobutanoic acid. Acetyl-CoA + Glycine <=> CoA + L-2-Amino-3-oxobutanoic acid (R00371, EC 2.3.1.29). Catalysed by glycine C-acetyltransferase: LPB03_01650, LPB03_13370.
* Glycine <=> L-Allothreonine. L-Allothreonine <=> Glycine + Acetaldehyde (R06171, EC 4.1.2.48). Catalysed by threonine aldolase: LPB03_01805.
* L-Allothreonine => L-2-Amino-3-oxobutanoic acid. L-Allothreonine + NADP+ <=> L-2-Amino-3-oxobutanoic acid + NADPH + H+ (R10851, EC 1.1.1.381). Catalysed by 3-hydroxy acid dehydrogenase / malonic semialdehyde reductase: LPB03_09910.
* L-Threonine => 2-Oxobutanoate. L-Threonine <=> 2-Oxobutanoate + Ammonia (R00996, EC 4.3.1.19). Catalysed by threonine dehydratase: LPB03_09340.
* L-Serine => L-Cysteine. L-Serine + Hydrogen sulfide <=> L-Cysteine + H2O (R00891, EC 4.2.1.22). Catalysed by cystathionine beta-synthase: LPB03_01645, LPB03_04410.
* L-Serine => Phosphatidylserine. CDP-diacylglycerol + L-Serine <=> CMP + Phosphatidylserine (R01800, EC 2.7.8.8). Catalysed by CDP-diacylglycerol---serine O-phosphatidyltransferase: LPB03_03320.
* L-Serine => L-Tryptophan. L-Serine + Indoleglycerol phosphate <=> L-Tryptophan + D-Glyceraldehyde 3-phosphate + H2O (R02722, EC 4.2.1.20). Catalysed by tryptophan synthase alpha chain: LPB03_15040; tryptophan synthase beta chain: LPB03_15045.
* 2-Phospho-D-glycerate <=> 3-Phospho-D-glycerate (R01518, EC 5.4.2.12). Catalysed by 2,3-bisphosphoglycerate-independent phosphoglycerate mutase: LPB03_08925.

[Modules complete in this genome]
* Threonine biosynthesis, aspartate => homoserine => threonine (M00018)
* Glycine cleavage system (M00621)
